# Graft-versus-host disease - Myotis daubentonii (Daubenton's bat)
KEGG pathway mdt05332
Organism: Myotis daubentonii (Daubenton's bat) (Eukaryotes > Animals > Mammals > Chiroptera)
Genes are placed on KEGG's reference pathway by orthology. The organism may not use every step.
Class: Human Diseases > Immune disease

Interactions and regulation (reference wiring, genes placed by orthology):
FASLG activates FAS.
CD80/CD86 activates CD28.
132216039 [MHC1] has lost its interaction with KLRD1/132227277 [KLRC1].

Genes:
132241153: granzyme B(G,H)-like isoform X1 [K01353; EC 3.4.21.79]
TNF (132236583): tumor necrosis factor [K03156]
IL1A (132213109): interleukin-1 alpha [K04383]
FASLG (132220415): tumor necrosis factor ligand superfamily member 6 [K04389]
FAS (132214976): tumor necrosis factor receptor superfamily member 6 isoform X1 [K04390]
IL1B (132213110): interleukin-1 beta [K04519]
IFNG (132226175): interferon gamma [K04687]
IL6 (132243029): interleukin-6 [K05405]
CD80 (132230383): T-lymphocyte activation antigen CD80 isoform X1 [K05412]
CD86 (132230356): T-lymphocyte activation antigen CD86 isoform X1 [K05413]
IL2 (132234311): interleukin-2 [K05429]
CD28 (132238149): T-cell-specific surface glycoprotein CD28 [K06470]
KLRD1 (132227276): killer cell lectin-like receptor subfamily D member 1 [K06516]
132227277: NKG2-A/NKG2-B type II integral membrane protein-like isoform X1 [K06541]
132216039: class I histocompatibility antigen, Gogo-B*0102 alpha chain-like [K06751]
132236579: MHC class II antigen [K06752]
132236580: MHC class II antigen [K06752]
132237447: MHC class II antigen [K06752]
132237448: MHC class II antigen [K06752]
132237449: MHC class II antigen [K06752]
132237451: MHC class II antigen [K06752]
132237453: MHC class II antigen [K06752]
132237487: MHC class II antigen [K06752]
132237489: MHC class II antigen [K06752]
132237490: MHC class II antigen [K06752]
132237496: MHC class II antigen [K06752]
132237498: MHC class II antigen [K06752]
132237499: MHC class II antigen [K06752]
132237509: MHC class II antigen [K06752]
PRF1 (132214866): perforin 1 [K07818]
